Biotin biosynthesis in Spirosoma radiotolerans

Class: Cofactor biosynthesis. Proteins placed by automatic annotation (unreviewed entries).

Sub-pathway: 7,8-diaminononanoate from 8-amino-7-oxononanoate (SAM route)
Step 1 of 1: adenosylmethionine--8-amino-7-oxononanoate transaminase (EC 2.6.1.62). Genes: bioA (SD10_23490, A0A0E3V970)
  (8S)-8-amino-7-oxononanoate + S-adenosyl-L-methionine = S-adenosyl-4-methylsulfanyl-2-oxobutanoate + (7R,8S)-7,8-diammoniononanoate [RHEA:16861]

Sub-pathway: biotin from 7,8-diaminononanoate
Step 1 of 2: dethiobiotin synthase (EC 6.3.3.3). Genes: bioD (SD10_26810, A0A0E3ZYZ7)
  (7R,8S)-7,8-diammoniononanoate + CO2 + ATP = (4R,5S)-dethiobiotin + ADP + phosphate + 3 H(+) [RHEA:15805]
  (7R,8S)-8-amino-7-(carboxyamino)nonanoate + ATP = (4R,5S)-dethiobiotin + ADP + phosphate + H(+) [RHEA:63684]
Step 2 of 2: biotin synthase (EC 2.8.1.6). Genes: bioB (SD10_09810, A0A0E3ZVJ1)
  (4R,5S)-dethiobiotin + (sulfur carrier)-SH + 2 reduced [2Fe-2S]-[ferredoxin] + 2 S-adenosyl-L-methionine = (sulfur carrier)-H + biotin + 2 5'-deoxyadenosine + 2 L-methionine + 2 oxidized [2Fe-2S]-[ferredoxin] [RHEA:22060]
